Organism: Ignatzschineria ureiclastica. Proteins placed by automatic annotation (unreviewed entries).

Sub-pathway: glycine from L-serine
Step 1 of 1: glycine hydroxymethyltransferase (EC 2.1.2.1). Genes: glyA (DC083_00610, A0A2U2AGF9)
  (6R)-5,10-methylene-5,6,7,8-tetrahydrofolate + glycine + H2O = (6S)-5,6,7,8-tetrahydrofolate + L-serine [RHEA:15481]

Pathway: glycine biosynthesis (amino-acid biosynthesis) in Ignatzschineria ureiclastica.
